# Redox homeostasis > enzymatic reactive oxygen scavenging > superoxide dismutase activities

Organism: Oropetium thomaeum
Source: MapMan bin assignment (PLAZA 5.0)

Redox homeostasis > enzymatic reactive oxygen scavenging > superoxide dismutase activities > iron superoxide dismutase (FSD) (2):
Ot_Chr10_g24953, Ot_Chr10_gn30161

Redox homeostasis > enzymatic reactive oxygen scavenging > superoxide dismutase activities > manganese superoxide dismutase (MSD) (1):
Ot_Chr5_g05432

Redox homeostasis > enzymatic reactive oxygen scavenging > superoxide dismutase activities > copper/zinc superoxide dismutase (CSD) (5):
Ot_Chr4_g00527, Ot_Chr4_g01319, Ot_Chr9_g14462, Ot_Chr4_g01325, Ot_Chr7_gn37548

Redox homeostasis > enzymatic reactive oxygen scavenging > superoxide dismutase activities > copper chaperone (CCS) (1):
Ot_Chr6_g01438

Identifier: 10.2.1
Parent bin: Redox homeostasis > enzymatic reactive oxygen scavenging
Child terms with annotated genes: Redox homeostasis > enzymatic reactive oxygen scavenging > superoxide dismutase activities > iron superoxide dismutase (FSD) (2); Redox homeostasis > enzymatic reactive oxygen scavenging > superoxide dismutase activities > manganese superoxide dismutase (MSD) (1); Redox homeostasis > enzymatic reactive oxygen scavenging > superoxide dismutase activities > copper/zinc superoxide dismutase (CSD) (5); Redox homeostasis > enzymatic reactive oxygen scavenging > superoxide dismutase activities > copper chaperone (CCS) (1)
